# C5-Branched dibasic acid metabolism - Novosphingobium sp. PP1Y
KEGG pathway npp00660
Organism: Novosphingobium sp. PP1Y (Prokaryotes > Bacteria > Alphaproteobacteria > Novosphingobium)
Genes are placed on KEGG's reference pathway by orthology. The organism may not use every step.
Class: Metabolism > Carbohydrate metabolism

## Isoleucine biosynthesis, pyruvate => 2-oxobutanoate (module M00535, partly present)
1. Pyruvate => (R)-2-Methylmalate. Reaction R07399. No gene is listed for this step.
2. (R)-2-Methylmalate <=> 2-Methylmaleate. (R)-2-Methylmalate <=> 2-Methylmaleate + H2O (R03896, EC 4.2.1.35). Catalysed by 3-isopropylmalate/(R)-2-methylmalate dehydratase large subunit: PP1Y_AT10397, PP1Y_AT11085; 3-isopropylmalate/(R)-2-methylmalate dehydratase small subunit: PP1Y_AT10391, PP1Y_AT11078.
3. 2-Methylmaleate <=> D-erythro-3-Methylmalate. 2-Methylmaleate + H2O <=> D-erythro-3-Methylmalate (R03898, EC 4.2.1.35). Catalysed by 3-isopropylmalate/(R)-2-methylmalate dehydratase large subunit: PP1Y_AT10397, PP1Y_AT11085; 3-isopropylmalate/(R)-2-methylmalate dehydratase small subunit: PP1Y_AT10391, PP1Y_AT11078.
4. D-erythro-3-Methylmalate <=> 2-Oxobutanoate. 2-Oxobutanoate + CO2 + NADH + H+ <=> D-erythro-3-Methylmalate + NAD+ (R00994, EC 1.1.1.85). Catalysed by 3-isopropylmalate dehydrogenase: PP1Y_AT20167.

## Further reactions
- Pyruvate => Parapyruvate. Parapyruvate <=> 2 Pyruvate (R00008, EC 4.1.3.17). Catalysed by 4-hydroxy-4-methyl-2-oxoglutarate aldolase: PP1Y_Mpl10401.
- Pyruvate => (S)-2-Acetolactate. (S)-2-Acetolactate + CO2 <=> 2 Pyruvate (R00226, EC 2.2.1.6). Catalysed by acetolactate synthase I/II/III large subunit: PP1Y_AT24676, PP1Y_AT27738, PP1Y_Mpl8265; acetolactate synthase I/III small subunit: PP1Y_AT24673.
- Itaconate <=> Itaconyl-CoA. ATP + Itaconate + CoA <=> ADP + Orthophosphate + Itaconyl-CoA (R02404, EC 6.2.1.5). Catalysed by succinyl-CoA synthetase alpha subunit: PP1Y_AT17301; succinyl-CoA synthetase beta subunit: PP1Y_AT433.
- Itaconyl-CoA <=> Itaconate. Succinyl-CoA + Itaconate <=> Succinate + Itaconyl-CoA (R02407, EC 2.8.3.-). Catalysed by itaconate CoA-transferase: PP1Y_AT33599.
